Pyruvate oxidation in Paenalcaligenes hominis microbial

Genome GCF_002005365.1 (Betaproteobacteria); 5 of 10 orthologous groups present.

- AcoB, Pyruvate/2-oxoglutarate/acetoin dehydrogenase complex, dehydrogenase (E1) component, beta subunit (COG0022; EC 1.2.4.1): PAEH1_RS02995 (WP_077733334.1, 340 aa)
- AceF, Pyruvate/2-oxoglutarate dehydrogenase complex, dihydrolipoamide acyltransferase (E2) component (COG0508; EC 2.3.1.12): PAEH1_RS02130 (WP_077733190.1, 586 aa), PAEH1_RS02990 (WP_077733333.1, 430 aa), PAEH1_RS12315 (WP_077734791.1, 399 aa)
- PorG, Pyruvate:ferredoxin oxidoreductase or related 2-oxoacid:ferredoxin oxidoreductase, gamma subunit (COG1014; EC 1.2.7.1): PAEH1_RS06575 (WP_077733871.1, 1144 aa), PAEH1_RS09400 (WP_077734305.1, 502 aa)
- AcoA, TPP-dependent pyruvate or acetoin dehydrogenase subunit alpha (COG1071; EC 1.2.4.1): PAEH1_RS03000 (WP_077733335.1, 412 aa)
- AceE, Pyruvate dehydrogenase complex, dehydrogenase (E1) component (COG2609; EC 1.2.4.1): PAEH1_RS02140 (WP_077733191.1, 901 aa)
Not found in this genome: PorA (COG0674), PorB (COG1013), PorD (COG1144), PflD (COG1882), PDC1 (COG3961)
